MapMan bin: Protein translocation > nucleus > nucleocytoplasmic transport > cargo receptor activities > transport karyopherin (TNPO3)
Species: Utricularia gibba
Database: MapMan bin assignment (PLAZA 5.0)
Identifier: 23.5.1.2.15
Parent bin: Protein translocation > nucleus > nucleocytoplasmic transport > cargo receptor activities

Genes assigned to this bin (2):
- unitig_21.g20456
- unitig_744.g24392
